Glycine biosynthesis in Pseudopedobacter saltans DSM 12145

Class: Amino-acid biosynthesis. Proteins placed by automatic annotation (unreviewed entries).

Sub-pathway: glycine from L-serine
Step 1 of 1: glycine hydroxymethyltransferase (EC 2.1.2.1). Genes: glyA (Pedsa_3259, F0SBV3)
  (6R)-5,10-methylene-5,6,7,8-tetrahydrofolate + glycine + H2O = (6S)-5,6,7,8-tetrahydrofolate + L-serine [RHEA:15481]
